Amino sugar and nucleotide sugar metabolism - Candidatus Electrothrix sp. GW3-4
KEGG pathway elgw00520
Organism: Candidatus Electrothrix sp. GW3-4 (Prokaryotes > Bacteria > Thermodesulfobacteriota > Electrothrix)
Derived from the reference map by orthology, which does not show that the pathway is active here.
Only part of this genome's gene assignments is listed here.
Class: Metabolism > Glycan biosynthesis and metabolism

UDP-Glc biosynthesis, Glc => UDP-Glc (module M00549, complete in this genome)
(1) alpha-D-Glucose => alpha-D-Glucose 6-phosphate. Reaction R01786 or R02189.
(2) alpha-D-Glucose 6-phosphate <=> D-Glucose 1-phosphate. D-Glucose 1-phosphate <=> alpha-D-Glucose 6-phosphate (R00959, EC 5.4.2.2). Catalysed by phosphoglucomutase: pgm (WGN25_16595).
(3) D-Glucose 1-phosphate <=> UDP-glucose. UTP + D-Glucose 1-phosphate <=> Diphosphate + UDP-glucose (R00289, EC 2.7.7.9). Catalysed by UTP--glucose-1-phosphate uridylyltransferase: galU (WGN25_11650).

Further reactions
- D-Fructose 6-phosphate => D-Glucosamine 6-phosphate. L-Glutamine + D-Fructose 6-phosphate <=> L-Glutamate + D-Glucosamine 6-phosphate (R00768, EC 2.6.1.16). Catalysed by glutamine---fructose-6-phosphate transaminase (isomerizing): glmS (WGN25_09355).
- UDP-N-acetyl-alpha-D-glucosamine => UDP-N-acetyl-3-(1-carboxyvinyl)-D-glucosamine. Phosphoenolpyruvate + UDP-N-acetyl-alpha-D-glucosamine <=> UDP-N-acetyl-3-(1-carboxyvinyl)-D-glucosamine + Orthophosphate (R00660, EC 2.5.1.7). Catalysed by UDP-N-acetylglucosamine 1-carboxyvinyltransferase: murA (WGN25_10310).
- UDP-glucuronate => UDP-D-xylose. UDP-glucuronate <=> UDP-D-xylose + CO2 (R01384, EC 4.1.1.35). Catalysed by UDP-glucuronate decarboxylase: WGN25_13120.
- UDP-glucuronate <=> UDP-D-galacturonate (R01385, EC 5.1.3.6). Catalysed by UDP-glucuronate 4-epimerase: WGN25_10345.
- UDP-glucose <=> UDP-alpha-D-galactose (R00291, EC 5.1.3.2). Catalysed by UDP-glucose 4-epimerase: galE (WGN25_00930), galE (WGN25_16955).
- UDP-N-acetyl-alpha-D-glucosamine <=> UDP-N-acetyl-D-mannosamine (R00420, EC 5.1.3.14). Catalysed by UDP-N-acetylglucosamine 2-epimerase (non-hydrolysing): wecB (WGN25_03890).
- D-Glucose 1-phosphate <=> ADP-glucose. ATP + D-Glucose 1-phosphate <=> Diphosphate + ADP-glucose (R00948, EC 2.7.7.27). Catalysed by glucose-1-phosphate adenylyltransferase: WGN25_13130, WGN25_13135.

Modules complete in this genome
- UDP-Glc biosynthesis, Glc => UDP-Glc (M00549)
- UDP-GlcNAc biosynthesis, prokaryotes, Fru-6P => UDP-GlcNAc (M00909)
- UDP-MurNAc biosynthesis, Fru-6P => UDP-MurNAc (M00995)
- UDP-GlcA/GalA biosynthesis, UDP-Glc => UDP-GlcA => UDP-GalA (M00999)
